MapMan bin: Lipid metabolism > fatty acid biosynthesis > mitochondrial fatty acid synthase (mtFAS) system > enoyl-ACP reductase (mtER)
Species: Schrenkiella parvula
Database: MapMan bin assignment (PLAZA 5.0)
Identifier: 5.1.5.7
Parent bin: Lipid metabolism > fatty acid biosynthesis > mitochondrial fatty acid synthase (mtFAS) system

Genes assigned to this bin (2):
- Sp5g15750
- SpUn0096_0020
